One subsystem of EMBL GEMs Amycolatopsis australiensis DSM 44671, a genome-scale metabolic model of Amycolatopsis australiensis DSM 44671: 8 reactions and 12 genes.
The model file names no subsystems; reactions are grouped by the subsystem or pathway that their identifiers have in BiGG, VMH, KEGG or MetaCyc, so a group may be only a fragment of its pathway.

reaction | equation | compartment | EC | gene rule | PMID
BMNMSHS | Mycothiol (reduced) + Bimane => 2 H+ + Bimane conjugated mycothiol (mtb) | cytosol | - | - | -
Cys-1D-myo-inositol 2-deoxy-D-glucopyranoside synthase | ATP + L-Cysteine + 1D-myo-inositol 2-deoxy-D-glucopyranoside => AMP + 2 H+ + Diphosphate + Cys-1D-myo-inositol 2-deoxy-D-glucopyranoside | cytosol | - | WP_072478809.1 | -
CYTBD2 | 2 H+ [cytosol] + Menaquinol 8 [cytosol] + 0.5 O2 [cytosol] => H2O [cytosol] + Menaquinone 8 [cytosol] + 2 H+ [extracellular space] | several | - | WP_072474467.1 and WP_072474468.1 and WP_072475192.1 and WP_072475193.1 | -
Formyl coa hydrolase | Formyl-CoA + H2O => CoA + Formate + H+ | cytosol | 3.1.2.10 | WP_072480542.1 | -
MYCTR | NADP+ + 2 Mycothiol (reduced) <=> H+ + NADPH + Mycothiol (oxidized - dimer) | cytosol | - | WP_072480880.1 | -
MYCTR2 | Oxidized glutathione + 2 Mycothiol (reduced) <=> 2 Reduced glutathione + Mycothiol (oxidized - dimer) | cytosol | - | WP_072480880.1 | -
Peroxidase (multiple substrates) | Hydrogen peroxide + Methanol => Formaldehyde + 2 H2O | cytosol | 1.11.1.7 | WP_072478277.1 | -
Aldehyde dehydrogenase  formaldehyde  NAD | Formaldehyde + H2O + NAD+ => Formate + 2 H+ + NADH | cytosol | 1.2.1.46 | WP_072474606.1 or WP_072474693.1 or WP_072474930.1 or WP_072476114.1 | -

Subsystem: Redox Metabolism